Organism: Oleispira antarctica RB-8, genome GCA_000967895.1 (Gammaproteobacteria); 22 of 26 orthologous groups of one pathway present.

- AlaS, Alanyl-tRNA synthetase (COG0013; EC 6.1.1.7): OLEAN_C28180 (CCK76994.1, 882 aa)
- ArgS, Arginyl-tRNA synthetase (COG0018; EC 6.1.1.19): OLEAN_C17800 (CCK75956.1, 580 aa)
- AspS, Aspartyl-tRNA synthetase (COG0173; EC 6.1.1.12): OLEAN_C17690 (CCK75945.1, 590 aa)
- CysS, Cysteinyl-tRNA synthetase (COG0215; EC 6.1.1.16): OLEAN_C20550 (CCK76231.1, 454 aa)
- GatA, Asp-tRNAAsn/Glu-tRNAGln amidotransferase A subunit or related amidase (COG0154; EC 6.3.5.7): OLEAN_C04280 (CCK74604.1, 484 aa), OLEAN_C15600 (CCK75736.1, 491 aa), OLEAN_C28670 (CCK77043.1, 498 aa)
- GatB, Asp-tRNAAsn/Glu-tRNAGln amidotransferase B subunit (COG0064): OLEAN_C04270 (CCK74603.1, 483 aa)
- GatC, Asp-tRNAAsn/Glu-tRNAGln amidotransferase C subunit (COG0721): OLEAN_C04290 (CCK74605.1, 95 aa)
- GlyS, Glycyl-tRNA synthetase beta subunit (COG0751; EC 6.1.1.14): OLEAN_C00120 (CCK74188.1, 692 aa)
- GlyQ, Glycyl-tRNA synthetase alpha subunit (COG0752; EC 6.1.1.14): OLEAN_C00130 (CCK74189.1, 377 aa)
- HisS, Histidyl-tRNA synthetase (COG0124; EC 6.1.1.21): OLEAN_C14910 (CCK75667.1, 428 aa)
- IleS, Isoleucyl-tRNA synthetase (COG0060; EC 6.1.1.5): OLEAN_C05830 (CCK74759.1, 989 aa)
- LeuS, Leucyl-tRNA synthetase (COG0495; EC 6.1.1.4): OLEAN_C32980 (CCK77474.1, 866 aa)
- LysU, Lysyl-tRNA synthetase (class II) (COG1190; EC 6.1.1.6): OLEAN_C23770 (CCK76553.1, 529 aa)
- MetG, Methionyl-tRNA synthetase (COG0143; EC 6.1.1.10): OLEAN_C13640 (CCK75540.1, 724 aa)
- PheS, Phenylalanyl-tRNA synthetase alpha subunit (COG0016; EC 6.1.1.20): OLEAN_C13760 (CCK75552.1, 338 aa)
- PheT, Phenylalanyl-tRNA synthetase beta subunit (COG0072; EC 6.1.1.20): OLEAN_C13770 (CCK75553.1, 809 aa)
- ProS, Prolyl-tRNA synthetase (COG0442; EC 6.1.1.15): OLEAN_C14390 (CCK75615.1, 584 aa)
- SerS, Seryl-tRNA synthetase (COG0172; EC 6.1.1.11): OLEAN_C18740 (CCK76050.1, 426 aa)
- TrpS, Tryptophanyl-tRNA synthetase (COG0180; EC 6.1.1.2): OLEAN_C13350 (CCK75511.1, 339 aa)
- TyrS, Tyrosyl-tRNA synthetase (COG0162; EC 6.1.1.1): OLEAN_C02250 (CCK74401.1, 434 aa)
- ThrS, Threonyl-tRNA synthetase (COG0441; EC 6.1.1.3): OLEAN_C13720 (CCK75548.1, 642 aa)
- ValS, Valyl-tRNA synthetase (COG0525; EC 6.1.1.9): OLEAN_C11700 (CCK75346.1, 984 aa)
Not found in this genome: AsnS (COG0017), GRS1 (COG0423), LysS (COG1384), SepRS (COG2024)

Pathway or system: Aminoacyl-tRNA synthetases.
